Vesicle trafficking > Golgi-ER retrograde trafficking > vesicle tethering
Selaginella moellendorffii, MapMan bin assignment (PLAZA 5.0)

Identifier: 22.2.3
Parent bin: Vesicle trafficking > Golgi-ER retrograde trafficking
Child terms with annotated genes: Vesicle trafficking > Golgi-ER retrograde trafficking > vesicle tethering > COG tethering complex (8); Vesicle trafficking > Golgi-ER retrograde trafficking > vesicle tethering > DSL1 tethering complex (5)

Vesicle trafficking > Golgi-ER retrograde trafficking > vesicle tethering > COG tethering complex (8):
- SMO116G0219
- SMO134G0015
- SMO196G0011
- SMO266G0070
- SMO339G0033
- SMO347G0349
- SMO356G0672
- SMO364G0412

Vesicle trafficking > Golgi-ER retrograde trafficking > vesicle tethering > DSL1 tethering complex (5):
SMO164G0050, SMO200G0072, SMO278G0012, SMO356G0059, SMO364G0731
